A KEGG organism pathway
Organism: Caballeronia sp. SBC2 (Prokaryotes > Bacteria > Betaproteobacteria > Caballeronia)
The steps and any description are KEGG's general ones. This genome's genes are matched to them by orthology.

[Reactions]
* L-Aspartate => 4-Phospho-L-aspartate. ATP + L-Aspartate <=> ADP + 4-Phospho-L-aspartate (R00480, EC 2.7.2.4). Catalysed by aspartate kinase: lysC (SBC2_13850).
* Sulfate => Adenylyl sulfate. ATP + Sulfate <=> Diphosphate + Adenylyl sulfate (R00529, EC 2.7.7.4). Catalysed by sulfate adenylyltransferase subunit 1: cysN (SBC2_07990); sulfate adenylyltransferase subunit 2: cysD (SBC2_07980).
* Pyruvate + L-Aspartate 4-semialdehyde => (2S,4S)-4-Hydroxy-2,3,4,5-tetrahydrodipicolinate. L-Aspartate 4-semialdehyde + Pyruvate <=> (2S,4S)-4-Hydroxy-2,3,4,5-tetrahydrodipicolinate + H2O (R10147, EC 4.3.3.7). Catalysed by 4-hydroxy-tetrahydrodipicolinate synthase: dapA_1 (SBC2_09030), dapA_2 (SBC2_13610), dapA_4 (SBC2_42410), dapA_5 (SBC2_46570), yagE (SBC2_62040), dapA_7 (SBC2_82350).
* (2S,4S)-4-Hydroxy-2,3,4,5-tetrahydrodipicolinate => 2,3,4,5-Tetrahydrodipicolinate. 2,3,4,5-Tetrahydrodipicolinate + NAD+ + H2O <=> (2S,4S)-4-Hydroxy-2,3,4,5-tetrahydrodipicolinate + NADH + H+ (R04198, EC 1.17.1.8). Catalysed by 4-hydroxy-tetrahydrodipicolinate reductase: dapB (SBC2_05180).
* (2S,4S)-4-Hydroxy-2,3,4,5-tetrahydrodipicolinate => 2,3,4,5-Tetrahydrodipicolinate. 2,3,4,5-Tetrahydrodipicolinate + NADP+ + H2O <=> (2S,4S)-4-Hydroxy-2,3,4,5-tetrahydrodipicolinate + NADPH + H+ (R04199, EC 1.17.1.8). Catalysed by 4-hydroxy-tetrahydrodipicolinate reductase: dapB.

[Other genes on the map]
* asd (SBC2_56280): Aspartate-semialdehyde dehydrogenase [K00133; EC 1.2.1.11]

The pathway described above: Monobactam biosynthesis - Caballeronia sp. SBC2
KEGG pathway caba00261
Class: Metabolism > Biosynthesis of other secondary metabolites
